Organism: Avicennia marina
Source: MapMan bin assignment (PLAZA 5.0)

Genes assigned to this bin (1):
- MSTRG.8133

MapMan bin: RNA processing > organelle machinery > RNA modification > C-to-U RNA editing > PPR-type RNA editing factor activities > RNA editing factor (AEF1)
Identifier: 16.11.3.3.4.43
Parent bin: RNA processing > organelle machinery > RNA modification > C-to-U RNA editing > PPR-type RNA editing factor activities
